Protein modification > phosphorylation > protein tyrosine phosphatase (PTP) superfamily
Populus trichocarpa, MapMan bin assignment (PLAZA 5.0)

Identifier: 18.4.24
Parent bin: Protein modification > phosphorylation
Child terms with annotated genes: Protein modification > phosphorylation > protein tyrosine phosphatase (PTP) superfamily > classical PTP phosphatase (2); Protein modification > phosphorylation > protein tyrosine phosphatase (PTP) superfamily > PTP phosphatase (LMW) (2); Protein modification > phosphorylation > protein tyrosine phosphatase (PTP) superfamily > PTP phosphatase (SSU72) (1); Protein modification > phosphorylation > protein tyrosine phosphatase (PTP) superfamily > atypical PTP phosphatase (PFA-DSP) (5)

Protein modification > phosphorylation > protein tyrosine phosphatase (PTP) superfamily > classical PTP phosphatase (2):
- LOC18104483 (protein-tyrosine-phosphatase PTP1)
- LOC7467437 (protein-tyrosine-phosphatase PTP1)

Protein modification > phosphorylation > protein tyrosine phosphatase (PTP) superfamily > PTP phosphatase (LMW) (2):
LOC18097966, LOC7478631

Protein modification > phosphorylation > protein tyrosine phosphatase (PTP) superfamily > PTP phosphatase (SSU72) (1):
LOC7474830

Protein modification > phosphorylation > protein tyrosine phosphatase (PTP) superfamily > atypical PTP phosphatase (PFA-DSP) (5):
- LOC18097292 (probable tyrosine-protein phosphatase DSP4)
- LOC18104237 (tyrosine-protein phosphatase DSP3)
- LOC7468529 (tyrosine-protein phosphatase DSP1)
- LOC7485409 (probable tyrosine-protein phosphatase DSP4)
- LOC7458283 (tyrosine-protein phosphatase DSP1)
